# Nocardioides euryhalodurans MMS17-SY117

Carbohydrate-active enzymes of this genome, by CAZy family (locus or protein name [GenBank protein]).
Taxonomy ID: 2518370
Lineage: cellular organisms; Bacteria; Bacillati; Actinomycetota; Actinomycetes; Propionibacteriales; Nocardioidaceae; Nocardioides
Glycoside Hydrolases (GH) in 31 proteins; GlycosylTransferases (GT) in 38 proteins; Polysaccharide Lyases (PL) in 1 proteins; Carbohydrate Esterases (CE) in 3 proteins; Carbohydrate-Binding Modules (CBM) in 8 proteins

GH1
  EXE57_12655 [QBR93024.1]
  EXE57_13925 [QBR93237.1]
GH3
  EXE57_00460 [QBR94241.1]
GH13
  EXE57_04880 [QBR91673.1]
  EXE57_01170 [QBR91032.1]
  EXE57_04885 (TreS) [QBR91674.1]
  EXE57_08700 [QBR92355.1]
GH15
  EXE57_08090 [QBR92254.1]
  EXE57_03575 [QBR91446.1]
GH16
  EXE57_18930 [QBR94596.1]
GH23
  EXE57_08810 [QBR94399.1]
GH31
  EXE57_08035 [QBR92244.1]
GH32
  EXE57_08300 [QBR94385.1]
GH36
  EXE57_18885 [QBR94119.1]
GH39
  EXE57_14755 [QBR93385.1]
  EXE57_08060 [QBR92249.1]
  EXE57_14760 [QBR93386.1]
GH77
  EXE57_15075 (MalQ) [QBR93444.1]
GH114
  EXE57_05030 [QBR91700.1]
GH178
  EXE57_01120 [QBR91024.1]
GH184
  EXE57_05920 [QBR91865.1]
  EXE57_16475 [QBR94560.1]
GH193
  EXE57_08065 [QBR92250.1]
GHnc
  EXE57_09705 [QBR92525.1]
  EXE57_07750 [QBR92191.1]
  EXE57_16090 [QBR93624.1]
  EXE57_08665 [QBR92348.1]
GT1
  EXE57_07260 [QBR92100.1]
GT2
  EXE57_06545 [QBR91973.1]
  EXE57_02180 [QBR94283.1]
  EXE57_06595 [QBR91982.1]
  EXE57_06605 [QBR91984.1]
  EXE57_06610 [QBR91985.1]
  EXE57_19280 [QBR94189.1]
  EXE57_03475 [QBR91428.1]
  EXE57_14795 (fragment) [QBR93393.1]
  EXE57_16285 [QBR93658.1]
  EXE57_00810 [QBR90970.1]
  EXE57_05205 [QBR94335.1]
  EXE57_19240 [QBR94601.1]
GT4
  EXE57_02035 [QBR94279.1]
  EXE57_14770 [QBR93388.1]
  EXE57_02095 [QBR91194.1]
  EXE57_06365 [QBR91942.1]
  EXE57_02050 [QBR91185.1]
  EXE57_08000 (GlgA) [QBR92237.1]
  EXE57_01930 [QBR91163.1]
  EXE57_02070 [QBR91189.1]
  EXE57_14965 (MshA) [QBR93425.1]
  EXE57_04950 [QBR91687.1]
  EXE57_05525 [QBR91791.1]
  EXE57_01110 [QBR91022.1]
  EXE57_04955 [QBR91688.1]
  EXE57_19490 [QBR94228.1]
GT20
  EXE57_15155 [QBR93457.1]
GT28
  EXE57_00130 (MurG) [QBR90851.1]
GT35
  EXE57_04875 [QBR91672.1]
GT39
  EXE57_08525 [QBR94394.1]
GT51
  EXE57_12035 [QBR92918.1]
  EXE57_10430 [QBR92647.1]
GT119
  EXE57_00125 (FtsW) [QBR90850.1]
  EXE57_17885 (RodA) [QBR94577.1]
  EXE57_11680 [QBR92863.1]
GTnc
  EXE57_14855 [QBR93404.1]
  EXE57_14700 [QBR93374.1]
PL42
  EXE57_02480 [QBR91261.1]
CE9
  EXE57_13345 (NagA) [QBR93145.1]
CE14
  EXE57_16030 (McA) [QBR93613.1]
  EXE57_16420 (MshB) [QBR94558.1]
CBM48+GH13
  EXE57_10680 (GlgX) [QBR92688.1]
  EXE57_04870 (GlgX) [QBR91671.1]
  EXE57_04895 (GlgB) [QBR91676.1]
CBM50
  EXE57_08245 [QBR92280.1]
  EXE57_06440 [QBR91956.1]
CBM50+CBM50
  EXE57_05875 [QBR91856.1]
CBM50+GH23
  EXE57_19500 [QBR94229.1]
CBMnc
  EXE57_05055 [QBR91705.1]